Pathway: Steroid degradation - Xanthomonas oryzae pv. oryzicola BLS256
KEGG pathway xor00984
Organism: Xanthomonas oryzae pv. oryzicola BLS256 (Prokaryotes > Bacteria > other Gammaproteobacteria > Xanthomonas)
The steps and any description are KEGG's general ones. This genome's genes are matched to them by orthology.
Class: Metabolism > Xenobiotics biodegradation and metabolism

[Reactions]
* 3-[(3aS,4S,5R,7aS)-5-Hydroxy-7a-methyl-1-oxooctahydro-1H-inden-4-yl]-3-oxopropanoyl-CoA => Acetyl-CoA + (3aS,4S,5R,7aS)-5-Hydroxy-7a-methyl-1-oxooctahydro-1H-indene-4-carboxyl-CoA. 3-[(3aS,4S,5R,7aS)-5-Hydroxy-7a-methyl-1-oxooctahydro-1H-inden-4-yl]-3-oxopropanoyl-CoA + CoA <=> (3aS,4S,5R,7aS)-5-Hydroxy-7a-methyl-1-oxooctahydro-1H-indene-4-carboxyl-CoA + Acetyl-CoA (R13479, EC 2.3.1.16). Catalysed by acetyl-CoA acyltransferase: XOC_2423.
* 9-Carboxy-6-methyl-3,7-dioxononanoyl-CoA => Acetyl-CoA + 7-Carboxy-4-methyl-5-oxoheptanoyl-CoA. 9-Carboxy-6-methyl-3,7-dioxononanoyl-CoA + CoA <=> 7-Carboxy-4-methyl-5-oxoheptanoyl-CoA + Acetyl-CoA (R13483, EC 2.3.1.16). Catalysed by acetyl-CoA acyltransferase: XOC_2423.
* 3,24-Dioxocholest-4-en-26-oyl-CoA => Propanoyl-CoA + 3-Oxochol-4-en-24-oyl-CoA. 3,24-Dioxocholest-4-en-26-oyl-CoA + CoA <=> 3-Oxochol-4-en-24-oyl-CoA + Propanoyl-CoA (R13467, EC 2.3.1.16). Catalysed by acetyl-CoA acyltransferase: XOC_2423.
* 3,22-Dioxochol-4-en-24-oyl-CoA => Acetyl-CoA + 3-Oxopregnene-20-carboxyl-CoA. 3,22-Dioxochol-4-en-24-oyl-CoA + CoA <=> 3-Oxopregnene-20-carboxyl-CoA + Acetyl-CoA (R13471, EC 2.3.1.16). Catalysed by acetyl-CoA acyltransferase: XOC_2423.
